AGORA2 Ruthenibacterium lactatiformans 668: genome-scale metabolic model of Ruthenibacterium lactatiformans 668 (version 2.01)
AGORA2 reconstructs the metabolism of human-associated microbes: drafts from KBase/ModelSEED refined with the DEMETER pipeline (Heinken et al. 2023, PMID 36658342).

The model has 970 reactions, 927 metabolites and 609 genes. Metabolites by compartment: cytosol 816, extracellular space 111.

Subsystems (reactions, genes):
- Glycerophospholipid metabolism: 146, 16
- Transport, extracellular: 121, 89
- Exchange/demand reaction: 121, 110
- Fatty acid synthesis: 74, 5
- Cell wall biosynthesis: 47, 21
- Nucleotide interconversion: 44, 26
- Glycolysis/gluconeogenesis: 26, 29
- Pyrimidine synthesis: 23, 18
- Valine, leucine, and isoleucine metabolism: 21, 13
- Vitamin B12 metabolism: 20, 10
- Pentose phosphate pathway: 19, 26
- Peptide metabolism: 18, 2
- Pyruvate metabolism: 17, 20
- Methionine and cysteine metabolism: 15, 16
- Aminosugar metabolism: 14, 31
- Ubiquinone and other terpenoid-quinone biosynthesis: 14, 1
- Citric acid cycle: 12, 7
- Starch and sucrose metabolism: 12, 12
- Pentose and glucuronate interconversions: 11, 9
- Terpenoid backbone biosynthesis: 11, 6
- Glycine, serine, alanine, and threonine metabolism: 10, 14
- Folate metabolism: 10, 6
- NAD metabolism: 10, 6
- Purine synthesis: 9, 8
- Histidine metabolism: 9, 13
- Fructose and mannose metabolism: 9, 12
- Arginine and proline metabolism: 8, 10
- Phenylalanine metabolism: 8, 9
- Glyoxylate and dicarboxylate metabolism: 8, 9
- Purine catabolism: 7, 4
- CoA synthesis: 7, 6
- Alanine and aspartate metabolism: 7, 11
- Vitamin B6 metabolism: 7, 4
- Pyrimidine catabolism: 6, 10
- Galactose metabolism: 6, 7
- Reactions with no subsystem: 5, 13
- Glutamate metabolism: 5, 9
- Lysine metabolism: 4, 3
- Nucleotide salvage pathway: 4, 4
- Cholesterol metabolism: 4, 3
- Inositol phosphate metabolism: 4, 8
- Propanoate metabolism: 3, 5
- Beta-alanine metabolism: 3, 2
- Butanoate metabolism: 3, 2
- Vitamin B2 metabolism: 3, 2
- Plant polysaccharide degradation: 3, 2
- Tyrosine metabolism: 3, 6
- Glutathione metabolism: 2, 2
- Biotin metabolism: 2, 3
- Benzoate degradation: 2, 3
- Unassigned: 2, 4
- Thiamine metabolism: 2, 3
- Heme synthesis: 1, 1
- Others: 1, 1
- Nucleotide sugar metabolism: 1, 1
- Urea cycle: 1, 0
- Squalene and cholesterol synthesis: 1, 0
- Oxidative phosphorylation: 1, 1
- Lipopolysaccharide biosynthesis: 1, 1
- ROS detoxification: 1, 2
- Sulfur metabolism: 1, 2